Riboflavin/FAD biosynthesis in Chania multitudinisentens RB-25

Genome GCF_000520015.2 (Gammaproteobacteria); 8 of 12 orthologous groups present.

- ribA, GTP cyclohydrolase II (COG0807; EC 3.5.4.25): Z042_RS15430 (WP_024910787.1, 197 aa)
  GTP + 4 H2O = 2,5-diamino-6-hydroxy-4-(5-phosphoribosylamino)-pyrimidine + formate + 2 phosphate + 3 H(+)
- ArfB, 2-amino-5-formylamino-6-ribosylaminopyrimidin-4-one 5'-monophosphate deformylase (COG1402; EC 3.5.1.102): Z042_RS07490 (WP_024911227.1, 251 aa)
  2-amino-5-formylamino-6-(5-phospho-D-ribosylamino)pyrimidin-4(3H)-one + H2O = 2,5-diamino-6-(1-D-ribosylamino)pyrimidin-4(3H)-one 5'-phosphate + formate + H(+)
- RibD1, Diaminohydroxyphosphoribosylaminopyrimidine deaminase (COG0117; EC 3.5.4.26): Z042_RS21865 (WP_024913857.1, 369 aa)
  2,5-diamino-6-hydroxy-4-(5-phosphoribosylamino)-pyrimidine + H2O + H(+) = 5-amino-6-(5-phospho-D-ribosylamino)uracil + NH4(+)
- RibD2, 5-amino-6-(5-phosphoribosylamino)uracil reductase (COG1985; EC 1.1.1.193): Z042_RS21865 (WP_024913857.1, 369 aa)
  5-amino-6-(5-phospho-D-ribitylamino)uracil + NADP(+) = 5-amino-6-(5-phospho-D-ribosylamino)uracil + NADPH + H(+)
- RibB, 3,4-dihydroxy-2-butanone 4-phosphate synthase (COG0108; EC 4.1.99.12): Z042_RS07660 (WP_024911258.1, 217 aa)
  D-ribulose 5-phosphate = (2S)-2-hydroxy-3-oxobutyl phosphate + formate + H(+)
- RibE, 6,7-dimethyl-8-ribityllumazine synthase (COG0054; EC 2.5.1.78): Z042_RS21860 (WP_024913858.1, 156 aa)
  (2S)-2-hydroxy-3-oxobutyl phosphate + 5-amino-6-(D-ribitylamino)uracil = 6,7-dimethyl-8-(1-D-ribityl)lumazine + phosphate + 2 H2O + H(+)
- RibC, Riboflavin synthase (COG0307; EC 2.5.1.9): Z042_RS16580 (WP_024913052.1, 217 aa)
  2 6,7-dimethyl-8-(1-D-ribityl)lumazine + H(+) = 5-amino-6-(D-ribitylamino)uracil + riboflavin
- RibF1, FAD synthase (COG0196; EC 2.7.7.2): Z042_RS23465 (WP_024914241.1, 312 aa)
  FMN + ATP + H(+) = FAD + diphosphate
Not found in this genome: gch3 (COG2429), RibCA (COG1731), RifK (COG1339), RibL (COG0615)
